MapMan bin: Multi-process regulation > ROP-GTPase regulatory system > interactive protein kinase of ROP-GTPase activity (NCRK)
Species: Chenopodium quinoa
Database: MapMan bin assignment (MapMan store resource 546)
Identifier: 27.5.6
Parent bin: Multi-process regulation > ROP-GTPase regulatory system

Genes assigned to this bin (1):
- aur62029231-ra
